Organism: Rattus norvegicus (translated from human by orthology)
Evidence: text mining, prediction, high-throughput screens or automatic expansion of pathway diagrams; not curated as such by hand

Text-mined or predicted regulation:
1. [this gene product] induces transcription of [this gene product] [ExTRI; PMID 18655774, 20025940]
2. Transcription factors without a cited paper, each regulates transcription of [this gene product]: E2f4, Egr1, Ets1, Foxa1, Foxp1, Tfap2c [PAZAR, DoRothEA confidence D]; Taf1 [ENCODE-proximal]

Target: A0A0G2JZX7
Identifier: A0A0G2JZX7